Purine nucleoside salvage in Mariniflexile fucanivorans

Class: Purine metabolism. Proteins placed by automatic annotation (unreviewed entries).

Other members. Genes: EV196_101108 (A0A4R1RRM6)
